MapMan bin: Protein modification > phosphorylation > protein serine/threonine phosphatase superfamily > PPP Fe-Zn-dependent phosphatase families > PP2A-class  phosphatase complexes > regulatory component B
Species: Carica papaya
Database: MapMan bin assignment (PLAZA 5.0)
Identifier: 18.4.25.1.2.2
Parent bin: Protein modification > phosphorylation > protein serine/threonine phosphatase superfamily > PPP Fe-Zn-dependent phosphatase families > PP2A-class  phosphatase complexes

Genes assigned to this bin (2):
- Cpa.g.sc254.2
- Cpa.g.sc131.38
